AMP biosynthesis via salvage pathway in Atopostipes suicloacalis DSM 15692

Class: Purine metabolism. Proteins placed by automatic annotation (unreviewed entries).

Sub-pathway: AMP from ADP
Step 1 of 1: adenylate kinase (EC 2.7.4.3). Genes: adk (SAMN02745249_00130, A0A1M4S963), adk (SAMN02745249_01083, A0A1M4W451)
  AMP + ATP = 2 ADP [RHEA:12973]

Sub-pathway: AMP from adenine
Step 1 of 1: adenine phosphoribosyltransferase (EC 2.4.2.7). Genes: apt (SAMN02745249_00414, A0A1M4TF33)
  AMP + diphosphate = 5-phospho-alpha-D-ribose 1-diphosphate + adenine [RHEA:16609]
